Others in Escherichia coli Mt1B1
Subsystem of AGORA2 Escherichia coli Mt1B1, a genome-scale metabolic model of Escherichia coli Mt1B1, version 2.01. It holds 4 reactions and 4 genes.

1. Carnityl-CoA dehydratse, EC 4.2.1.149
   L-Carnitinyl-CoA <-> crotonobetainyl-CoA + Water  (cytosol)
   Genes: Escherichia_coli_Mt1B1__.RAST.CDS.4814
   MetaNetX MNXR20191

2. 2,3-dihydroxybenzoate adenylate synthase, EC 2.7.7.58
   2,3-Dihydroxybenzoate + ATP + proton -> (2,3-Dihydroxybenzoyl)adenylate + Diphosphate  (cytosol)
   Genes: Escherichia_coli_Mt1B1__.RAST.CDS.4226
   MetaNetX MNXR1543

3. NADPH protein-disulfide oxidoreductase
   Nicotinamide adenine dinucleotide phosphate + Protein dithiol <-> proton + Nicotinamide adenine dinucleotide phosphate - reduced + Protein disulfide  (cytosol)
   Genes: Escherichia_coli_Mt1B1__.RAST.CDS.177
   MetaNetX MNXR7442

4. Peptide-methionine thioredoxin-disulfide S-oxidoreductase
   Water + Peptide-L-methionine + Oxidized thioredoxin <-> Peptide-L-methionine (R)-S-oxide + Reduced thioredoxin  (cytosol)
   Genes: Escherichia_coli_Mt1B1__.RAST.CDS.2955
   MetaNetX MNXR85179